# alpha-Linolenic acid metabolism - Nocardia sp. CS682
KEGG pathway noz00592
Organism: Nocardia sp. CS682 (Prokaryotes > Bacteria > Actinomycetota > Nocardia)
Derived from the reference map by orthology, which does not show that the pathway is active here.
Class: Metabolism > Lipid metabolism

## Reactions
OPC8-CoA => trans-2-Enoyl-OPC8-CoA. OPC8-CoA + FAD <=> trans-2-Enoyl-OPC8-CoA + FADH2 (R07888, EC 1.3.3.6). Catalysed by acyl-CoA oxidase: DMB37_04660, DMB37_29020, DMB37_39470.
3-Oxo-OPC8-CoA => OPC6-CoA. OPC6-CoA + Acetyl-CoA <=> CoA + 3-Oxo-OPC8-CoA (R07891, EC 2.3.1.16). Catalysed by acetyl-CoA acyltransferase: DMB37_11495, DMB37_13720, DMB37_20165, DMB37_23700, DMB37_23765, DMB37_24360, DMB37_26235.
OPC6-CoA => trans-2-Enoyl-OPC6-CoA. OPC6-CoA + FAD <=> trans-2-Enoyl-OPC6-CoA + FADH2 (R07892, EC 1.3.3.6). Catalysed by acyl-CoA oxidase: DMB37_04660, DMB37_29020, DMB37_39470.
3-Oxo-OPC6-CoA => OPC4-CoA. OPC4-CoA + Acetyl-CoA <=> CoA + 3-Oxo-OPC6-CoA (R07895, EC 2.3.1.16). Catalysed by acetyl-CoA acyltransferase: DMB37_11495, DMB37_13720, DMB37_20165, DMB37_23700, DMB37_23765, DMB37_24360, DMB37_26235.
OPC4-CoA => trans-2-Enoyl-OPC4-CoA. OPC4-CoA + FAD <=> trans-2-Enoyl-OPC4-CoA + FADH2 (R07896, EC 1.3.3.6). Catalysed by acyl-CoA oxidase: DMB37_04660, DMB37_29020, DMB37_39470.
3-Oxo-OPC4-CoA => (+)-7-Isojasmonic acid CoA. (+)-7-Isojasmonic acid CoA + Acetyl-CoA <=> CoA + 3-Oxo-OPC4-CoA (R07899, EC 2.3.1.16). Catalysed by acetyl-CoA acyltransferase: DMB37_11495, DMB37_13720, DMB37_20165, DMB37_23700, DMB37_23765, DMB37_24360, DMB37_26235.
